CRTAM
Organism: Callithrix jacchus

Ligands in cell-cell communication lists:
1. CADM1: listed by ConnectomeDB2025; inferred from the human pair; PMID 15811952, 30131958